Glycerophospholipid metabolism in Streptococcus vicugnae

Class: Membrane lipid metabolism. Proteins placed by automatic annotation (unreviewed entries).

Member: glycerol-3-phosphate dehydrogenase [NAD(P)(+)] (EC 1.1.1.94); glycerol-3-phosphate dehydrogenase (NAD(+)) (EC 1.1.1.8). Genes: gpsA (E0E04_01930, A0A4R5G773)
  sn-glycerol 3-phosphate + NAD(+) = dihydroxyacetone phosphate + NADH + H(+) [RHEA:11092]
  sn-glycerol 3-phosphate + NADP(+) = dihydroxyacetone phosphate + NADPH + H(+) [RHEA:11096]
Member: glycerol-3-phosphate dehydrogenase [NAD(P)(+)] (EC 1.1.1.94). Genes: E0E04_09070 (A0A4R5G2Z0)
  sn-glycerol 3-phosphate + NADP(+) = dihydroxyacetone phosphate + NADPH + H(+) [RHEA:11096]
